Organism: Mobilitalea sibirica. Proteins placed by automatic annotation (unreviewed entries).

Sub-pathway: prephenate from chorismate
Step 1 of 1: chorismate mutase (EC 5.4.99.5); prephenate dehydratase (EC 4.2.1.51). Genes: pheA (I5677_02665, A0A8J7H177)
  chorismate = prephenate [RHEA:13897]
  prephenate + H(+) = 3-phenylpyruvate + CO2 + H2O [RHEA:21648]

Pathway: prephenate biosynthesis (metabolic intermediate biosynthesis) in Mobilitalea sibirica.
